L-leucine biosynthesis in Citrobacter arsenatis

Class: Amino-acid biosynthesis. Proteins placed by automatic annotation (unreviewed entries).

Sub-pathway: L-leucine from 3-methyl-2-oxobutanoate
Step 1 of 4: 2-isopropylmalate synthase (EC 2.3.3.13). Genes: leuA (E1B03_04920, A0A4P6WJV4)
  3-methyl-2-oxobutanoate + acetyl-CoA + H2O = (2S)-2-isopropylmalate + CoA + H(+) [RHEA:21524]
Step 2 of 4: 3-isopropylmalate dehydratase (EC 4.2.1.33). Genes: leuD (E1B03_04905, A0A4P6WFL8), leuC (E1B03_04910, A0A4V1A9R8)
  (2R,3S)-3-isopropylmalate = (2S)-2-isopropylmalate [RHEA:32287]
Step 3 of 4: 3-isopropylmalate dehydrogenase (EC 1.1.1.85). Genes: leuB (E1B03_04915, A0A4P6WLB6)
  (2R,3S)-3-isopropylmalate + NAD(+) = 4-methyl-2-oxopentanoate + CO2 + NADH [RHEA:32271]
Step 4 of 4: branched-chain-amino-acid transaminase (EC 2.6.1.42). Genes: ilvE (E1B03_01240, A0A4P6WDY0)
  L-valine + 2-oxoglutarate = 3-methyl-2-oxobutanoate + L-glutamate [RHEA:24813]
  L-leucine + 2-oxoglutarate = 4-methyl-2-oxopentanoate + L-glutamate [RHEA:18321]
  L-isoleucine + 2-oxoglutarate = (S)-3-methyl-2-oxopentanoate + L-glutamate [RHEA:24801]
